A KEGG organism pathway
Organism: Natrinema thermotolerans (Prokaryotes > Archaea > Methanobacteriota > Natrinema)
Genes are placed on KEGG's reference pathway by orthology. The organism may not use every step.

Reaction sequence 1 (genes listed for only part of it):
1. Palmitoyl-CoA => trans-Hexadec-2-enoyl-CoA. Palmitoyl-CoA + FAD <=> trans-Hexadec-2-enoyl-CoA + FADH2 (R01279, EC 1.3.8.7). Catalysed by acyl-CoA dehydrogenase: DVR14_03215, DVR14_04735, DVR14_07845, DVR14_07865, DVR14_07955, DVR14_15865.
2. trans-Hexadec-2-enoyl-CoA <=> (S)-3-Hydroxyhexadecanoyl-CoA. Reaction R04738. No gene is listed for this step.
3. (S)-3-Hydroxyhexadecanoyl-CoA <=> 3-Oxopalmitoyl-CoA. Reaction R04737. No gene is listed for this step.
4. 3-Oxopalmitoyl-CoA <=> Tetradecanoyl-CoA + Acetyl-CoA. Tetradecanoyl-CoA + Acetyl-CoA <=> CoA + 3-Oxopalmitoyl-CoA (R03991, EC 2.3.1.16). Catalysed by acetyl-CoA acyltransferase: DVR14_04835, DVR14_07760, DVR14_07860, DVR14_08055.
5. Tetradecanoyl-CoA => trans-Tetradec-2-enoyl-CoA. Tetradecanoyl-CoA + FAD <=> trans-Tetradec-2-enoyl-CoA + FADH2 (R03990, EC 1.3.8.7). Catalysed by acyl-CoA dehydrogenase: DVR14_03215, DVR14_04735, DVR14_07845, DVR14_07865, DVR14_07955, DVR14_15865.
6. trans-Tetradec-2-enoyl-CoA <=> (S)-3-Hydroxytetradecanoyl-CoA. Reaction R04740. No gene is listed for this step.
7. (S)-3-Hydroxytetradecanoyl-CoA <=> 3-Oxotetradecanoyl-CoA. Reaction R04739. No gene is listed for this step.
8. 3-Oxotetradecanoyl-CoA <=> Lauroyl-CoA + Acetyl-CoA. Lauroyl-CoA + Acetyl-CoA <=> CoA + 3-Oxotetradecanoyl-CoA (R03858, EC 2.3.1.16). Catalysed by acetyl-CoA acyltransferase: DVR14_04835, DVR14_07760, DVR14_07860, DVR14_08055.
9. Lauroyl-CoA => 2-trans-Dodecenoyl-CoA. Lauroyl-CoA + FAD <=> 2-trans-Dodecenoyl-CoA + FADH2 (R03857, EC 1.3.8.7). Catalysed by acyl-CoA dehydrogenase: DVR14_03215, DVR14_04735, DVR14_07845, DVR14_07865, DVR14_07955, DVR14_15865.
10. 2-trans-Dodecenoyl-CoA <=> (S)-3-Hydroxydodecanoyl-CoA. Reaction R04170. No gene is listed for this step.
11. (S)-3-Hydroxydodecanoyl-CoA <=> 3-Oxododecanoyl-CoA. Reaction R04741. No gene is listed for this step.
12. 3-Oxododecanoyl-CoA <=> Decanoyl-CoA + Acetyl-CoA. Decanoyl-CoA + Acetyl-CoA <=> CoA + 3-Oxododecanoyl-CoA (R04742, EC 2.3.1.16). Catalysed by acetyl-CoA acyltransferase: DVR14_04835, DVR14_07760, DVR14_07860, DVR14_08055.
13. Decanoyl-CoA => trans-Dec-2-enoyl-CoA. Decanoyl-CoA + FAD <=> trans-Dec-2-enoyl-CoA + FADH2 (R04754, EC 1.3.8.7). Catalysed by acyl-CoA dehydrogenase: DVR14_03215, DVR14_04735, DVR14_07845, DVR14_07865, DVR14_07955, DVR14_15865.
14. trans-Dec-2-enoyl-CoA <=> (S)-Hydroxydecanoyl-CoA. Reaction R04744. No gene is listed for this step.
15. (S)-Hydroxydecanoyl-CoA <=> 3-Oxodecanoyl-CoA. Reaction R04743. No gene is listed for this step.
16. 3-Oxodecanoyl-CoA <=> Octanoyl-CoA + Acetyl-CoA. Octanoyl-CoA + Acetyl-CoA <=> CoA + 3-Oxodecanoyl-CoA (R03778, EC 2.3.1.16). Catalysed by acetyl-CoA acyltransferase: DVR14_04835, DVR14_07760, DVR14_07860, DVR14_08055.
17. Octanoyl-CoA => trans-Oct-2-enoyl-CoA. Octanoyl-CoA + FAD <=> trans-Oct-2-enoyl-CoA + FADH2 (R03777, EC 1.3.8.7). Catalysed by acyl-CoA dehydrogenase: DVR14_03215, DVR14_04735, DVR14_07845, DVR14_07865, DVR14_07955, DVR14_15865.
18. trans-Oct-2-enoyl-CoA <=> (S)-3-Hydroxyoctanoyl-CoA. Reaction R04746. No gene is listed for this step.
19. (S)-3-Hydroxyoctanoyl-CoA <=> 3-Oxooctanoyl-CoA. Reaction R04745. No gene is listed for this step.
20. 3-Oxooctanoyl-CoA <=> Hexanoyl-CoA + Acetyl-CoA. Hexanoyl-CoA + Acetyl-CoA <=> CoA + 3-Oxooctanoyl-CoA (R04747, EC 2.3.1.16). Catalysed by acetyl-CoA acyltransferase: DVR14_04835, DVR14_07760, DVR14_07860, DVR14_08055.
21. Hexanoyl-CoA => trans-Hex-2-enoyl-CoA. Hexanoyl-CoA + FAD <=> trans-Hex-2-enoyl-CoA + FADH2 (R04751, EC 1.3.8.7). Catalysed by acyl-CoA dehydrogenase: DVR14_03215, DVR14_04735, DVR14_07845, DVR14_07865, DVR14_07955, DVR14_15865.
22. trans-Hex-2-enoyl-CoA <=> (S)-Hydroxyhexanoyl-CoA. Reaction R04749. No gene is listed for this step.
23. (S)-Hydroxyhexanoyl-CoA <=> 3-Oxohexanoyl-CoA. Reaction R04748. No gene is listed for this step.
24. 3-Oxohexanoyl-CoA <=> Butanoyl-CoA + Acetyl-CoA. Acetyl-CoA + Butanoyl-CoA <=> CoA + 3-Oxohexanoyl-CoA (R01177, EC 2.3.1.16, 2.3.1.9). Catalysed by acetyl-CoA C-acetyltransferase: DVR14_02570, DVR14_04335, DVR14_19125, DVR14_23255, DVR14_24845; acetyl-CoA acyltransferase: DVR14_04835, DVR14_07760, DVR14_07860, DVR14_08055.
25. Butanoyl-CoA => Crotonoyl-CoA. Butanoyl-CoA + FAD <=> FADH2 + Crotonoyl-CoA (R01175, EC 1.3.8.7). Catalysed by acyl-CoA dehydrogenase: DVR14_03215, DVR14_04735, DVR14_07845, DVR14_07865, DVR14_07955, DVR14_15865.
26. Crotonoyl-CoA <=> (S)-3-Hydroxybutanoyl-CoA. Reaction R03026. No gene is listed for this step.
27. (S)-3-Hydroxybutanoyl-CoA <=> Acetoacetyl-CoA. Reaction R01975. No gene is listed for this step.
28. Acetoacetyl-CoA <=> Acetyl-CoA. 2 Acetyl-CoA <=> CoA + Acetoacetyl-CoA (R00238, EC 2.3.1.16, 2.3.1.9). Catalysed by acetyl-CoA C-acetyltransferase: DVR14_02570, DVR14_04335, DVR14_19125, DVR14_23255, DVR14_24845; acetyl-CoA acyltransferase: DVR14_04835, DVR14_07760, DVR14_07860, DVR14_08055.

Further reactions:
Hexadecanoic acid <=> Palmitoyl-CoA. ATP + Hexadecanoic acid + CoA <=> AMP + Palmitoyl-CoA + Diphosphate (R01280, EC 6.2.1.3). Catalysed by long-chain-fatty-acid---CoA ligase: DVR14_03025, DVR14_03330, DVR14_07750, DVR14_07910, DVR14_07935, DVR14_08095, DVR14_18855, DVR14_19485, DVR14_22990, DVR14_23615.
Glutaryl-CoA => Crotonoyl-CoA. Glutaryl-CoA + FAD <=> FADH2 + Crotonoyl-CoA + CO2 (R02487, EC 1.3.8.6). Catalysed by glutaryl-CoA dehydrogenase: DVR14_07735, DVR14_11865.
Primary alcohol <=> Aldehyde. Primary alcohol + NAD+ <=> Aldehyde + NADH + H+ (R00623, EC 1.1.1.1). Catalysed by alcohol dehydrogenase, propanol-preferring: DVR14_08950, DVR14_17540, DVR14_21670.
Aldehyde <=> Fatty acid. Aldehyde + NAD+ + H2O <=> Fatty acid + NADH + H+ (R00631, EC 1.2.1.3). Catalysed by aldehyde dehydrogenase (NAD+): DVR14_02375, DVR14_04520, DVR14_08010, DVR14_08190, DVR14_17375, DVR14_21505.

Compounds on the reference map, across all species:
CoA; Acetyl-CoA; Aldehyde; Butanoyl-CoA; Palmitoyl-CoA; Fatty acid; Primary alcohol; Acyl-carrier protein; Hexadecanoic acid; Acetoacetyl-CoA; Reduced rubredoxin; Oxidized rubredoxin; Glutarate; Hexadecanal; Glutaryl-CoA; Long-chain fatty acid; 1-Hexadecanol; Crotonoyl-CoA; (S)-3-Hydroxybutanoyl-CoA; Alkane; Lauroyl-CoA; Octanoyl-CoA; Tetradecanoyl-CoA; L-Palmitoylcarnitine; 2-trans-Dodecenoyl-CoA; omega-Hydroxy fatty acid; (R)-3-Hydroxybutanoyl-CoA; alpha-Hydroxy fatty acid; (S)-3-Hydroxyhexadecanoyl-CoA; 3-Oxopalmitoyl-CoA; (S)-3-Hydroxytetradecanoyl-CoA; 3-Oxotetradecanoyl-CoA; (S)-3-Hydroxydodecanoyl-CoA; 3-Oxododecanoyl-CoA; (S)-Hydroxydecanoyl-CoA; 3-Oxodecanoyl-CoA; (S)-3-Hydroxyoctanoyl-CoA; 3-Oxooctanoyl-CoA; (S)-Hydroxyhexanoyl-CoA; 3-Oxohexanoyl-CoA; Hexanoyl-CoA; trans-Hex-2-enoyl-CoA; trans-Hexadec-2-enoyl-CoA; trans-Tetradec-2-enoyl-CoA; Decanoyl-CoA; trans-Dec-2-enoyl-CoA; trans-Oct-2-enoyl-CoA; trans,cis-Lauro-2,6-dienoyl-CoA; cis,cis-3,6-Dodecadienoyl-CoA; Long-chain acyl-[acyl-carrier protein]

The pathway described above: Fatty acid degradation - Natrinema thermotolerans
KEGG pathway hjt00071
Class: Metabolism > Lipid metabolism

Modules complete in this genome:
beta-Oxidation, acyl-CoA synthesis (M00086)

Related pathways:
Citrate cycle (TCA cycle); Fatty acid biosynthesis; Glycerolipid metabolism; Glyoxylate and dicarboxylate metabolism; Butanoate metabolism
